A KEGG organism pathway
Organism: Onthophagus taurus (bull-headed dung beetle) (Eukaryotes > Animals > Insects > Coleoptera)
The steps and any description are KEGG's general ones. This genome's genes are matched to them by orthology.

## Reaction sequence 1 (genes listed for only part of it)
1) UDP-glucose <=> UDP-glucuronate. UDP-glucose + H2O + 2 NAD+ <=> UDP-glucuronate + 2 NADH + 2 H+ (R00286, EC 1.1.1.22). Catalysed by UDPglucose 6-dehydrogenase: sgl (111427265).
2) UDP-glucuronate <=> beta-D-Glucuronoside. UDP-glucuronate + ROH <=> UDP + beta-D-Glucuronoside (R01383, EC 2.4.1.17). Catalysed by glucuronosyltransferase: 111414256, 111414926, 111416044, 111416174, 111416175, 111418247, 111418248, 111418249, 111419813, 111420121, 111424203, 111424218, 111424221, 139430519, 139431707, 139431708.
3) beta-D-Glucuronoside => D-Glucuronate. H2O + beta-D-Glucuronoside <=> D-Glucuronate + Alcohol (R01478, EC 3.2.1.31). Catalysed by beta-glucuronidase: 111426118.
4) D-Glucuronate <=> L-Gulonate. L-Gulonate + NADP+ <=> D-Glucuronate + NADPH + H+ (R01481, EC 1.1.1.2). Catalysed by alcohol dehydrogenase (NADP+): 111414012, 111421923, 111429114.
5) L-Gulonate <=> 3-Dehydro-L-gulonate. L-Gulonate + NAD+ <=> 3-Dehydro-L-gulonate + NADH + H+ (R02640, EC 1.1.1.45). Catalysed by L-gulonate 3-dehydrogenase: Had1 (111416084).
6) 3-Dehydro-L-gulonate <=> L-Xylulose. Reaction R01905. No gene is listed for this step.
7) L-Xylulose <=> Xylitol. Xylitol + NADP+ <=> L-Xylulose + NADPH + H+ (R01904, EC 1.1.1.10). Catalysed by L-xylulose reductase: 111426462.
8) Xylitol <=> D-Xylulose. Xylitol + NAD+ <=> D-Xylulose + NADH + H+ (R01896, EC 1.1.1.14). Catalysed by L-iditol 2-dehydrogenase: 111424015.
9) D-Xylulose <=> D-Xylulose 5-phosphate. ATP + D-Xylulose <=> ADP + D-Xylulose 5-phosphate (R01639, EC 2.7.1.17). Catalysed by xylulokinase: 111429123.

## Further reactions
- D-Glucose 1-phosphate => UDP-glucose. UTP + D-Glucose 1-phosphate <=> Diphosphate + UDP-glucose (R00289, EC 2.7.7.9). Catalysed by UTP--glucose-1-phosphate uridylyltransferase: UGP (111420914).
- Xylitol <=> D-Xylose. Xylitol + NADP+ <=> D-Xylose + NADPH + H+ (R01431, EC 1.1.1.21). Catalysed by aldehyde reductase: 111419681, 111425069, 111426638.
- D-Xylose => D-Xylonolactone. D-Xylose + NADP+ <=> D-Xylonolactone + NADPH + H+ (R01430, EC 1.1.1.179). Catalysed by dihydrodiol dehydrogenase / D-xylose 1-dehydrogenase (NADP): 111428478.
- D-Xylose <=> D-Xylulose (R01432, EC 5.3.1.5). Catalysed by xylose isomerase: 111429497.
- D-Ribulose 5-phosphate <=> D-Xylulose 5-phosphate (R01529, EC 5.1.3.1). Catalysed by ribulose-phosphate 3-epimerase: Rpe (111428385).
- D-Ribulose <=> D-Ribulose 5-phosphate. ATP + D-Ribulose <=> ADP + D-Ribulose 5-phosphate (R01526, EC 2.7.1.47). Catalysed by D-ribulokinase: 111427629.
- L-Arabitol <=> L-Arabinose. L-Arabitol + NAD+ <=> L-Arabinose + NADH + H+ (R01758, EC 1.1.1.21). Catalysed by aldehyde reductase: 111419681, 111425069, 111426638.
- L-Arabitol <=> L-Arabinose. L-Arabitol + NADP+ <=> L-Arabinose + NADPH + H+ (R01759, EC 1.1.1.21). Catalysed by aldehyde reductase: 111419681, 111425069, 111426638.
- D-Arabitol <=> D-Xylulose. D-Arabitol + NADP+ <=> D-Xylulose + NADPH + H+ (R07143, EC 1.1.1.287). Catalysed by D-arabinitol dehydrogenase (NADP+): 111417893.
- D-Arabitol <=> D-Ribulose. D-Arabitol + NADP+ <=> D-Ribulose + NADPH + H+ (R07144, EC 1.1.1.287). Catalysed by D-arabinitol dehydrogenase (NADP+): 111417893.

Name of this pathway: Pentose and glucuronate interconversions - Onthophagus taurus (bull-headed dung beetle)
KEGG pathway otu00040
Class: Metabolism > Carbohydrate metabolism

## Modules complete in this genome
- Glucuronate pathway (uronate pathway) (M00014)
